Organism: Musa acuminata
Source: MapMan bin assignment (PLAZA 5.0)

Genes assigned to this bin (1):
- Ma03_g29700

MapMan bin: DNA damage response > homologous recombination repair (HR) > ssDNA endonuclease (COM1/SAE2)
Identifier: 14.3.7
Parent bin: DNA damage response > homologous recombination repair (HR)
